MapMan bin: Nutrient uptake > metal homeostasis > iron > iron storage > iron transporter (VIT)
Species: Eragrostis curvula
Database: MapMan bin assignment (PLAZA 5.0)
Identifier: 25.4.2.4.3
Parent bin: Nutrient uptake > metal homeostasis > iron > iron storage

Genes assigned to this bin (1):
- EJB05_42931
